Inositol phosphate metabolism in unclassified Oscillibacter (metagenomic species pangenome msp_1062)
Subsystem of Gut microbiome atlas model msp_1062, a genome-scale metabolic model of unclassified Oscillibacter (metagenomic species pangenome msp_1062). It holds 5 reactions.
The model file names no subsystems; reactions are grouped by the subsystem or pathway that their identifiers have in BiGG, VMH, KEGG or MetaCyc, so a group may be only a fragment of its pathway.

1. myo-Inositol 1-phosphate phosphahydrolase, EC 3.1.3.25
   H2O + Inositol 1-phosphate -> Phosphate + H+ + L-Inositol  (cytosol)

2. myo-Inositol 4-phosphate phosphahydrolase, EC 3.1.3.25
   H2O + Inositol 4-phosphate -> Phosphate + H+ + L-Inositol  (cytosol)

3. 2,4,6/3,5-Pentahydroxycyclohexanone hydro-lyase, EC 4.2.1.44
   2-Inosose -> H2O + DKDI  (cytosol)

4. rxn12147, EC 3.7.1.-, 3.7.1.22
   H2O + DKDI -> H+ + 5-Deoxy glucuronic acid  (cytosol)

5. rxn12146, EC 5.3.1.-
   5-Deoxy glucuronic acid <-> DKH  (cytosol)